One subsystem of EMBL GEMs Streptomyces atroolivaceus NRRL ISP 5137, a genome-scale metabolic model of Streptomyces atroolivaceus NRRL ISP 5137: 9 reactions and 15 genes.
The model file names no subsystems; reactions are grouped by the subsystem or pathway that their identifiers have in BiGG, VMH, KEGG or MetaCyc, so a group may be only a fragment of its pathway.

- Cys-Gly + H2O -> L-Cysteine + Glycine in the cytosol. Alanyl aminopeptidase (cys-gly) (EC 3.4.13.18), encoded by pepN [WP_033299345_1] or ACWM3M_RS25310 [WP_033299945_1].
- L-Cysteine + H2O -> Hydrogen sulfide + Ammonium + Pyruvate in the cytosol. Cysteine Desulfhydrase (EC 4.4.1.8), encoded by ACWM3M_RS30075 [WP_051709491_1].
- O-Acetyl-L-serine + Hydrogen sulfide -> Acetate + L-Cysteine + H+ in the cytosol. Cysteine synthase (EC 2.5.1.65), encoded by ACWM3M_RS21520 [WP_033298964_1] or ACWM3M_RS02815 [WP_033302951_1] or ACWM3M_RS03080 [WP_033303008_1] or cds1 [WP_033305369_1] or ACWM3M_RS31180 [WP_051710071_1].
- ATP + GTP + H2O + Sulfate -> Adenosine 5'-phosphosulfate + GDP + Phosphate + Diphosphate in the cytosol. Sulfate adenyltransferase (EC 2.7.7.4), encoded by tuf [WP_033297591_1] or (cysN [WP_033300199_1] and cysD [WP_033300200_1]).
- Adenosine 5'-phosphosulfate + ATP -> ADP + H+ + 3'-Phosphoadenylyl sulfate in the cytosol. Adenylyl-sulfate kinase (EC 2.7.1.25), encoded by cysC [WP_078597893_1] or (cysN [WP_033300199_1] and cysD [WP_033300200_1]).
- 3'-Phosphoadenylyl sulfate + Reduced thioredoxin -> 2 H+ + Adenosine 3',5'-bisphosphate + Sulfite + Oxidized thioredoxin in the cytosol. Phosphoadenylyl-sulfate reductase (thioredoxin) (EC 1.8.4.8), encoded by trxA [WP_033296772_1] or ACWM3M_RS06610 [WP_033300203_1] or trxA [WP_033302855_1].
- H2O + Adenosine 3',5'-bisphosphate -> AMP + Phosphate in the cytosol. 3',5'-bisphosphate nucleotidase (EC 3.1.3.7), no gene assigned.
- 2 Reduced glutathione + S-Sulfo-L-cysteine -> L-Cysteine + Oxidized glutathione + H+ + Sulfite in the cytosol. S-sulfo-L-cysteine sulfite lyase, no gene assigned.
- Acetyl-CoA + L-Serine <-> O-Acetyl-L-serine + CoA in the cytosol. Serine O-acetyltransferase (EC 2.3.1.30), encoded by epsC [WP_051710074_1].

Genes: cysC, cysN, cysD, pepN, ACWM3M_RS25310, ACWM3M_RS30075, ACWM3M_RS21520, ACWM3M_RS02815, ACWM3M_RS03080, cds1, ACWM3M_RS31180, trxA, ACWM3M_RS06610, tuf, epsC

Subsystem: Cysteine Metabolism